Clusters of the STRING functional association network
Organism: Rosa chinensis

Beta-amylase activity: A0A2P6P9E6, A0A2P6P9H4, A0A2P6P9I6, A0A2P6RUZ5, A0A2P6SQH0
Mixed, incl. Sodium, and Expansin: A0A2P6P3Z8, A0A2P6PWF3, A0A2P6QIW9, A0A2P6QY12, A0A2P6R6C4, A0A2P6R7Y3, A0A2P6RA15, A0A2P6RAT4, A0A2P6RAT7, A0A2P6RI63, A0A2P6RV64, A0A2P6S051, A0A2P6SAQ7, A0A2P6SKN2
Sodium, and Major intrinsic protein, conserved site: A0A2P6QY12, A0A2P6R6C4, A0A2P6RAT4, A0A2P6RAT7, A0A2P6RI63
Mixed, incl. UPF3 domain, and Sin3 associated polypeptide p18: A0A2P6P7J4, A0A2P6P9M5, A0A2P6PDI8, A0A2P6PF24, A0A2P6PQU6, A0A2P6QJ72, A0A2P6RED4, A0A2P6RQA6, A0A2P6RQB5, A0A2P6RQF1, A0A2P6RR46, A0A2P6SGC8, A0A2P6SKI4, A0A2P6SLZ4
Mixed, incl. Pectinacetylesterase, and Expansin: A0A2P6P3Z8, A0A2P6R7Y3, A0A2P6RA15, A0A2P6RV64, A0A2P6S051, A0A2P6SAQ7, A0A2P6SKN2
Mixed, incl. Myb family transcription factor MPH1/MOF1, and GCK domain: A0A2P6P466, A0A2P6P9F2, A0A2P6P9F4, A0A2P6PBZ1, A0A2P6Q006, A0A2P6Q4Q8, A0A2P6Q960, A0A2P6QDS7, A0A2P6R936, A0A2P6RUQ3, A0A2P6S144, A0A2P6SGK0
Mixed, incl. Myb family transcription factor MPH1/MOF1, and Transcription factor LUX/BOA-like: A0A2P6P466, A0A2P6P9F2, A0A2P6P9F4, A0A2P6Q960, A0A2P6RUQ3, A0A2P6S144, A0A2P6SGK0
Mixed, incl. Sin3 associated polypeptide p18, and SAP domain superfamily: A0A2P6P7J4, A0A2P6PDI8, A0A2P6RQA6, A0A2P6RQB5, A0A2P6RR46, A0A2P6SGC8, A0A2P6SLZ4
Mixed, incl. 3-oxo-5-alpha-steroid 4-dehydrogenase , and Conserved hypothetical protein CHP01589, plant: A0A2P6P895, A0A2P6PNM1, A0A2P6PNN9, A0A2P6PQ56, A0A2P6PWS8, A0A2P6QA44, A0A2P6QGH8, A0A2P6QK31, A0A2P6QRP4, A0A2P6RAA3, A0A2P6RHM2, A0A2P6RMJ2, A0A2P6RRN5, A0A2P6RYN7, A0A2P6SK08, A0A2P6SPM8
Mixed, incl. 3-oxo-5-alpha-steroid 4-dehydrogenase/very-long-chain enoyl-CoA reductase, and Conserved hypothetical protein CHP01589, plant: A0A2P6PNM1, A0A2P6PNN9, A0A2P6PWS8, A0A2P6QK31, A0A2P6QRP4, A0A2P6RAA3, A0A2P6RHM2, A0A2P6RMJ2, A0A2P6RYN7, A0A2P6SK08, A0A2P6SPM8
Mixed, incl. E3 Ubiquitin ligase, and Transmembrane protein At4g13530-like: A0A2P6PNM1, A0A2P6QRP4, A0A2P6RAA3, A0A2P6RHM2, A0A2P6RYN7
Mixed, incl. Phosphotransferase activity, paired acceptors, and Protein RETICULATA-related: A0A2P6P5W6, A0A2P6P603, A0A2P6P7H8, A0A2P6PAN6, A0A2P6PDJ4, A0A2P6PFL1, A0A2P6PG96, A0A2P6PGA7, A0A2P6PGA9, A0A2P6PGC9, A0A2P6PGF7, A0A2P6PQM4, A0A2P6PQQ2, A0A2P6PSC9, A0A2P6PUM0, A0A2P6PUN9, A0A2P6PXB3, A0A2P6PXI7, A0A2P6PZJ4, A0A2P6Q958, A0A2P6QFR0, A0A2P6QGG4, A0A2P6QHQ2, A0A2P6QLG6, A0A2P6QNJ7, A0A2P6QP36, A0A2P6QRU2, A0A2P6QVI9, A0A2P6QVK3, A0A2P6QVL3, A0A2P6R0Z4, A0A2P6R164, A0A2P6R2P3, A0A2P6R3Z3, A0A2P6R4N7, A0A2P6R9G3, A0A2P6R9K0, A0A2P6RFK1, A0A2P6RQT9, A0A2P6RQU2, A0A2P6RQV4, A0A2P6RS26, A0A2P6RUL7, A0A2P6RV87, A0A2P6RV93, A0A2P6RV96, A0A2P6RVF9, A0A2P6RVG5, A0A2P6RX69, A0A2P6S3Y9, A0A2P6S5N6, A0A2P6S804, A0A2P6SIR9, A0A2P6SJM7, A0A2P6SLJ4, A0A2P6SLY9, A0A2P6SNN7
Mixed, incl. Phosphotransferase activity, paired acceptors, and Protein RETICULATA-related: A0A2P6P5W6, A0A2P6P7H8, A0A2P6PG96, A0A2P6PGA7, A0A2P6PGA9, A0A2P6PGC9, A0A2P6PGF7, A0A2P6PQM4, A0A2P6PQQ2, A0A2P6PSC9, A0A2P6PUM0, A0A2P6PUN9, A0A2P6PXB3, A0A2P6PXI7, A0A2P6Q958, A0A2P6QFR0, A0A2P6QGG4, A0A2P6QHQ2, A0A2P6QLG6, A0A2P6QNJ7, A0A2P6QRU2, A0A2P6QVI9, A0A2P6QVK3, A0A2P6QVL3, A0A2P6R164, A0A2P6R9K0, A0A2P6RFK1, A0A2P6RS26, A0A2P6RUL7, A0A2P6RV87, A0A2P6RV93, A0A2P6RV96, A0A2P6RVF9, A0A2P6RVG5, A0A2P6RX69, A0A2P6S3Y9, A0A2P6S5N6, A0A2P6S804, A0A2P6SIR9, A0A2P6SJM7, A0A2P6SLJ4, A0A2P6SLY9
Mixed, incl. Phosphotransferase activity, paired acceptors, and Protein RETICULATA-related: A0A2P6P5W6, A0A2P6P7H8, A0A2P6PG96, A0A2P6PGA7, A0A2P6PGA9, A0A2P6PGC9, A0A2P6PGF7, A0A2P6PQM4, A0A2P6PQQ2, A0A2P6PSC9, A0A2P6PUM0, A0A2P6PUN9, A0A2P6PXB3, A0A2P6PXI7, A0A2P6Q958, A0A2P6QGG4, A0A2P6QHQ2, A0A2P6QLG6, A0A2P6QVI9, A0A2P6QVK3, A0A2P6QVL3, A0A2P6R164, A0A2P6R9K0, A0A2P6RFK1, A0A2P6RS26, A0A2P6RUL7, A0A2P6RV87, A0A2P6RV93, A0A2P6RV96, A0A2P6RVF9, A0A2P6RVG5, A0A2P6S5N6, A0A2P6SIR9, A0A2P6SLJ4
Mixed, incl. Phosphotransferase activity, paired acceptors, and Protein RETICULATA-related: A0A2P6P5W6, A0A2P6P7H8, A0A2P6PG96, A0A2P6PGA7, A0A2P6PGA9, A0A2P6PGC9, A0A2P6PGF7, A0A2P6PQM4, A0A2P6PQQ2, A0A2P6PSC9, A0A2P6Q958, A0A2P6QGG4, A0A2P6QHQ2, A0A2P6QLG6, A0A2P6QVI9, A0A2P6QVK3, A0A2P6QVL3, A0A2P6R164, A0A2P6R9K0, A0A2P6RFK1, A0A2P6RS26, A0A2P6RUL7, A0A2P6RV87, A0A2P6RV93, A0A2P6RV96, A0A2P6RVF9, A0A2P6S5N6, A0A2P6SIR9, A0A2P6SLJ4
Phosphotransferase activity, paired acceptors: A0A2P6PG96, A0A2P6PGA7, A0A2P6PGA9, A0A2P6PGC9, A0A2P6PGF7, A0A2P6PQM4, A0A2P6QGG4, A0A2P6QLG6, A0A2P6QVI9, A0A2P6QVK3, A0A2P6QVL3, A0A2P6RUL7
Phosphotransferase activity, paired acceptors: A0A2P6PG96, A0A2P6PGA7, A0A2P6PGA9, A0A2P6PGF7, A0A2P6QVI9, A0A2P6QVL3, A0A2P6RUL7
Mixed, incl. Protein of unknown function (DUF760), and PGR5-like protein 1: A0A2P6P7H8, A0A2P6PQQ2, A0A2P6Q958, A0A2P6QHQ2, A0A2P6R164, A0A2P6RFK1, A0A2P6RV87, A0A2P6RV93, A0A2P6RV96, A0A2P6SIR9, A0A2P6SLJ4
Mixed, incl. PGR5-like protein 1, and Protein of unknown function DUF4079: A0A2P6P7H8, A0A2P6PQQ2, A0A2P6RFK1, A0A2P6RV96, A0A2P6SIR9
Mixed, incl. Low psii accumulation1 / Rep27, and Glutaredoxin, eukaryotic/virial: A0A2P6PUM0, A0A2P6PUN9, A0A2P6PXB3, A0A2P6PXI7, A0A2P6RVG5
Mixed, incl. Gdt1 family, and Positive regulation of telomerase activity: A0A2P6QRU2, A0A2P6RX69, A0A2P6S804, A0A2P6SJM7, A0A2P6SLY9
Mixed, incl. SnoaL-like domain, and Uncharacterized ACR, COG1678: A0A2P6P603, A0A2P6PAN6, A0A2P6PDJ4, A0A2P6PFL1, A0A2P6PZJ4, A0A2P6QP36, A0A2P6R0Z4, A0A2P6R2P3, A0A2P6R3Z3, A0A2P6R4N7, A0A2P6R9G3, A0A2P6RQT9, A0A2P6RQU2, A0A2P6RQV4, A0A2P6SNN7
Uncharacterized ACR, COG1678, and UVR domain: A0A2P6PAN6, A0A2P6PFL1, A0A2P6R2P3, A0A2P6R3Z3, A0A2P6R4N7, A0A2P6R9G3
Protein spinster-like, and Protein of unknown function (DUF760): A0A2P6PDJ4, A0A2P6PZJ4, A0A2P6R0Z4, A0A2P6RQT9, A0A2P6RQU2
Long-day photoperiodism, and PWI domain superfamily: A0A2P6P9M5, A0A2P6PF24, A0A2P6RED4, A0A2P6RQF1, A0A2P6SKI4
Phosphoprotein, and GH3 family: A0A2P6P288, A0A2P6P6H6, A0A2P6PGA8, A0A2P6PI99, A0A2P6PKJ1, A0A2P6PKJ9, A0A2P6PKK6, A0A2P6PKK8, A0A2P6PKL1, A0A2P6PKM7, A0A2P6PKN9, A0A2P6PLP5, A0A2P6PMF4, A0A2P6PUJ9, A0A2P6PW99, A0A2P6PWC8, A0A2P6PWP4, A0A2P6PXG1, A0A2P6PY98, A0A2P6PYY0, A0A2P6Q050, A0A2P6QBL3, A0A2P6QHV5, A0A2P6QKQ5, A0A2P6QKW0, A0A2P6QXU7, A0A2P6QYU1, A0A2P6R0B4, A0A2P6R0X4, A0A2P6R3G9, A0A2P6R3N4, A0A2P6R469, A0A2P6R483, A0A2P6R5C4, A0A2P6R6J9, A0A2P6R7I6, A0A2P6RCA0, A0A2P6RCA1, A0A2P6RJT8, A0A2P6RNF7, A0A2P6RTI1, A0A2P6RW31, A0A2P6RXE2, A0A2P6S1K5, A0A2P6S6H8, A0A2P6S9N1, A0A2P6SDP8, A0A2P6SIS0, A0A2P6SLS3, A0A2P6SMY4
Phosphoprotein, and HPT domain superfamily: A0A2P6P288, A0A2P6PI99, A0A2P6PKJ1, A0A2P6PKJ9, A0A2P6PKK6, A0A2P6PKK8, A0A2P6PKL1, A0A2P6PKM7, A0A2P6PKN9, A0A2P6PUJ9, A0A2P6PWC8, A0A2P6PY98, A0A2P6PYY0, A0A2P6Q050, A0A2P6QHV5, A0A2P6QKQ5, A0A2P6QKW0, A0A2P6QXU7, A0A2P6QYU1, A0A2P6R0B4, A0A2P6R0X4, A0A2P6R3G9, A0A2P6R3N4, A0A2P6R483, A0A2P6R5C4, A0A2P6R6J9, A0A2P6R7I6, A0A2P6RJT8, A0A2P6RNF7, A0A2P6RTI1, A0A2P6RW31, A0A2P6RXE2, A0A2P6S1K5, A0A2P6S6H8, A0A2P6S9N1, A0A2P6SIS0, A0A2P6SLS3
Phosphoprotein, and HPT domain superfamily: A0A2P6P288, A0A2P6PI99, A0A2P6PKJ1, A0A2P6PKJ9, A0A2P6PKK8, A0A2P6PKM7, A0A2P6PKN9, A0A2P6PUJ9, A0A2P6PWC8, A0A2P6PY98, A0A2P6Q050, A0A2P6QHV5, A0A2P6QKQ5, A0A2P6QKW0, A0A2P6QXU7, A0A2P6QYU1, A0A2P6R0B4, A0A2P6R0X4, A0A2P6R3G9, A0A2P6R3N4, A0A2P6R483, A0A2P6R5C4, A0A2P6R6J9, A0A2P6RJT8, A0A2P6RNF7, A0A2P6RTI1, A0A2P6RW31, A0A2P6RXE2, A0A2P6S1K5, A0A2P6S9N1, A0A2P6SIS0, A0A2P6SLS3
Phosphoprotein: A0A2P6P288, A0A2P6PI99, A0A2P6PWC8, A0A2P6PY98, A0A2P6Q050, A0A2P6QHV5, A0A2P6QKQ5, A0A2P6QKW0, A0A2P6QXU7, A0A2P6QYU1, A0A2P6R0B4, A0A2P6R0X4, A0A2P6R3G9, A0A2P6R3N4, A0A2P6R483, A0A2P6R6J9, A0A2P6RJT8, A0A2P6RTI1, A0A2P6RW31, A0A2P6RXE2, A0A2P6S1K5, A0A2P6SIS0
HPT domain superfamily, and CHASE domain: A0A2P6P288, A0A2P6PWC8, A0A2P6PY98, A0A2P6Q050, A0A2P6QKQ5, A0A2P6QKW0, A0A2P6QXU7, A0A2P6QYU1, A0A2P6R0B4, A0A2P6R0X4, A0A2P6R3G9, A0A2P6R3N4, A0A2P6R6J9, A0A2P6RJT8, A0A2P6RW31, A0A2P6RXE2, A0A2P6S1K5
Signal transduction histidine kinase, phosphotransfer (Hpt) domain, and CHASE domain: A0A2P6P288, A0A2P6PY98, A0A2P6Q050, A0A2P6QXU7, A0A2P6QYU1, A0A2P6R0B4, A0A2P6R0X4, A0A2P6R3G9, A0A2P6RJT8, A0A2P6RW31, A0A2P6RXE2, A0A2P6S1K5
CHASE domain, and Hpt domain: A0A2P6R0B4, A0A2P6R0X4, A0A2P6R3G9, A0A2P6RW31, A0A2P6RXE2, A0A2P6S1K5
Phosphorelay response regulator activity, and Signal transduction histidine kinase, dimerisation/phosphoacceptor domain superfamily: A0A2P6PKJ1, A0A2P6PKJ9, A0A2P6PKK8, A0A2P6PKM7, A0A2P6PKN9, A0A2P6PUJ9, A0A2P6R5C4, A0A2P6RNF7, A0A2P6S9N1, A0A2P6SLS3
Phosphorelay response regulator activity, and Signal transduction histidine kinase, dimerisation/phosphoacceptor domain superfamily: A0A2P6PKJ9, A0A2P6PKN9, A0A2P6PUJ9, A0A2P6R5C4, A0A2P6SLS3
IAA-Ala conjugate hydrolase activity, and GH3 family: A0A2P6PGA8, A0A2P6PW99, A0A2P6PWP4, A0A2P6R469, A0A2P6RCA0, A0A2P6RCA1
Mixed, incl. Alkene binding, and Regulation of ethylene-activated signaling pathway: A0A2P6PEF6, A0A2P6PVC0, A0A2P6PWW4, A0A2P6PXT8, A0A2P6PYX9, A0A2P6Q1A2, A0A2P6Q2A1, A0A2P6Q9M5, A0A2P6QF15, A0A2P6QM72, A0A2P6QQE8, A0A2P6QQR5, A0A2P6QXK2, A0A2P6QZZ4, A0A2P6R539, A0A2P6R5M0, A0A2P6R5P2, A0A2P6RAV0, A0A2P6RBH5, A0A2P6RC45, A0A2P6RIU4, A0A2P6RM21, A0A2P6RNU6, A0A2P6RNV4, A0A2P6RRN0, A0A2P6S4Q7, A0A2P6S8F1, A0A2P6SBF4
Mixed, incl. Alkene binding, and Negative regulation of ethylene-activated signaling pathway: A0A2P6PEF6, A0A2P6PVC0, A0A2P6PWW4, A0A2P6PXT8, A0A2P6Q1A2, A0A2P6QF15, A0A2P6QM72, A0A2P6QQR5, A0A2P6R5M0, A0A2P6R5P2, A0A2P6RAV0, A0A2P6RBH5, A0A2P6RIU4, A0A2P6RM21, A0A2P6RRN0, A0A2P6SBF4
Ethylene insensitive 3, and Leucine-rich repeat - CC (cysteine-containing) subfamily: A0A2P6PXT8, A0A2P6QF15, A0A2P6QM72, A0A2P6RAV0, A0A2P6RIU4, A0A2P6SBF4
Exon-exon junction complex: A0A2P6PDS7, A0A2P6QFS5, A0A2P6RWN1, A0A2P6S510, A0A2P6SFG1
Alkene binding, and Protein of unknown function (DUF778): A0A2P6PEF6, A0A2P6PWW4, A0A2P6Q1A2, A0A2P6R5P2, A0A2P6RBH5, A0A2P6RM21, A0A2P6RRN0
